Tricarboxylic acid cycle in Streptomyces monashensis

Class: Carbohydrate metabolism. Proteins placed by automatic annotation (unreviewed entries).

Sub-pathway: isocitrate from oxaloacetate
Step 1 of 2: citrate synthase (unknown stereospecificity) (EC 2.3.3.16); citrate (Si)-synthase (EC 2.3.3.1). Genes: BIV23_40505 (A0A1S2P9M4), BIV23_17820 (A0A1S2QDZ0)
  oxaloacetate + acetyl-CoA + H2O = citrate + CoA + H(+) [RHEA:16845]
Step 2 of 2: aconitate hydratase (EC 4.2.1.3). Genes: BIV23_09120 (A0A1S2QKM5)
  citrate = D-threo-isocitrate [RHEA:10336]

Sub-pathway: succinyl-CoA from 2-oxoglutarate (dehydrogenase route)
Step 1 of 1: dihydrolipoyllysine-residue succinyltransferase (EC 2.3.1.61); oxoglutarate dehydrogenase (succinyl-transferring) (EC 1.2.4.2); 2-hydroxy-3-oxoadipate synthase (EC 2.2.1.5); 2-oxoglutarate decarboxylase (EC 4.1.1.71). Genes: kgd (BIV23_30705, A0A1S2PY08)
  N(6)-[(R)-dihydrolipoyl]-L-lysyl-[protein] + succinyl-CoA = N(6)-[(R)-S(8)-succinyldihydrolipoyl]-L-lysyl-[protein] + CoA [RHEA:15213]
  N(6)-[(R)-lipoyl]-L-lysyl-[protein] + 2-oxoglutarate + H(+) = N(6)-[(R)-S(8)-succinyldihydrolipoyl]-L-lysyl-[protein] + CO2 [RHEA:12188]
  glyoxylate + 2-oxoglutarate + H(+) = 2-hydroxy-3-oxoadipate + CO2 [RHEA:14341]
  2-oxoglutarate + H(+) = succinate semialdehyde + CO2 [RHEA:10524]

Sub-pathway: succinate from succinyl-CoA (ligase route)
Step 1 of 1: succinate--CoA ligase (ADP-forming) (EC 6.2.1.5); succinate--CoA ligase (GDP-forming) (EC 6.2.1.4). Genes: sucC (BIV23_14095, A0A1S2QFN4), sucD (BIV23_14100, A0A1S2QH57)
  succinate + ATP + CoA = succinyl-CoA + ADP + phosphate [RHEA:17661]
  GTP + succinate + CoA = succinyl-CoA + GDP + phosphate [RHEA:22120]

Sub-pathway: fumarate from succinate (eukaryal route)
Step 1 of 1: succinate dehydrogenase (EC 1.3.5.1). Genes: BIV23_14295 (A0A1S2QH58)
  a quinone + succinate = fumarate + a quinol [RHEA:40523]

Sub-pathway: (S)-malate from fumarate
Step 1 of 1: fumarate hydratase (EC 4.2.1.2). Genes: aspA (BIV23_15135, A0A1S2QI64)
  (S)-malate = fumarate + H2O [RHEA:12460]

Not placed at a step:
Other members. Genes: BIV23_19200 (A0A1S2QCV1), BIV23_17815 (A0A1S2QFB6)
